EMBL GEMs Desulfohalobium retbaense DSM 5692: Nucleotide Metabolism
Organism: Desulfohalobium retbaense DSM 5692
4 reactions and 4 genes.
The model file names no subsystems; reactions are grouped by the subsystem or pathway that their identifiers have in BiGG, VMH, KEGG or MetaCyc, so a group may be only a fragment of its pathway.

1. Adenylate kinase (Inorganic triphosphate) (ADK2), EC 2.7.4.3
   AMP + Inorganic triphosphate <=> ADP + Diphosphate  (cytosol)
   Genes: WP_015752110.1

2. CMP deaminase (CMPDAi), EC 3.5.4.12
   CMP + H+ + H2O => Ammonium + UMP  (cytosol)
   Genes: WP_015751853.1

3. CTP synthase  NH3 (CTPS1), EC 6.3.4.2
   ATP + Ammonium + UTP => ADP + CTP + 2 H+ + Phosphate  (cytosol)
   Genes: WP_015752034.1

4. 5-Methylcytosine aminohydrolase (MCSNAH), EC 3.5.4.1
   H+ + H2O + 5-Methylcytosine <=> Ammonium + Thymine  (cytosol)
   Genes: WP_015752036.1

Genes: WP_015752110.1, WP_015751853.1, WP_015752034.1, WP_015752036.1